Organism: Acetonema longum DSM 6540. Proteins placed by automatic annotation (unreviewed entries).

Sub-pathway: D-fructose 6-phosphate from N-acetylneuraminate
Step 5 of 5: glucosamine-6-phosphate deaminase (EC 3.5.99.6). Genes: nagB (ALO_10519, F7NJ48)
  alpha-D-glucosamine 6-phosphate + H2O = beta-D-fructose 6-phosphate + NH4(+) [RHEA:12172]

Pathway: N-acetylneuraminate degradation (amino-sugar metabolism) in Acetonema longum DSM 6540.
